Organism: Teichococcus rhizosphaerae. Proteins placed by automatic annotation (unreviewed entries).

Sub-pathway: lipid IV(A) from (3R)-3-hydroxytetradecanoyl-[acyl-carrier-protein] and UDP-N-acetyl-alpha-D-glucosamine
Step 1 of 6: acyl-[acyl-carrier-protein]--UDP-N-acetylglucosamine O-acyltransferase (EC 2.3.1.129). Genes: lpxA (CR162_03290, A0A2C6ZD07)
  a (3R)-hydroxyacyl-[ACP] + UDP-N-acetyl-alpha-D-glucosamine = a UDP-3-O-[(3R)-3-hydroxyacyl]-N-acetyl-alpha-D-glucosamine + holo-[ACP] [RHEA:67812]
Step 2 of 6: UDP-3-O-acyl-N-acetylglucosamine deacetylase (EC 3.5.1.108). Genes: lpxC (CR162_07395, A0A2C6Y4C4)
  a UDP-3-O-[(3R)-3-hydroxyacyl]-N-acetyl-alpha-D-glucosamine + H2O = a UDP-3-O-[(3R)-3-hydroxyacyl]-alpha-D-glucosamine + acetate [RHEA:67816]
Step 6 of 6: tetraacyldisaccharide 4'-kinase (EC 2.7.1.130). Genes: lpxK (CR162_19560, A0A2C7A890)
  a lipid A disaccharide + ATP = a lipid IVA + ADP + H(+) [RHEA:67840]

Pathway: lipid IV(A) biosynthesis (glycolipid biosynthesis) in Teichococcus rhizosphaerae.
